Protein neddylation in Leishmania tarentolae

Class: Protein modification. Proteins placed by automatic annotation (unreviewed entries).

Other members. Genes: LtaPh_0106800 (A0A640K8H6)
